Glycolysis / Gluconeogenesis in Alcaligenes sp. CHO6
Subsystem of Alcaligenes sp. CHO6 (Dengtongchu/Genome-metabolic-model), a genome-scale metabolic model of Alcaligenes sp. CHO6. It holds 17 reactions and 19 genes.
The model file names no subsystems; reactions are grouped by the subsystem or pathway that their identifiers have in BiGG, VMH, KEGG or MetaCyc, so a group may be only a fragment of its pathway.

- D-Glycerate 2-phosphate ⇌ H2O + Phosphoenolpyruvate in the cytosol. Enolase (EC 4.2.1.11), encoded by WP_003800888.1. Rhea 10164, 10165; KEGG R00658; MetaNetX MNXR97932.
- ADP + H+ + Phosphoenolpyruvate → ATP + Pyruvate in the cytosol. Pyruvate kinase (EC 2.7.1.40), encoded by WP_003800959.1 or WP_003803891.1. Rhea 18157, 18158; KEGG R00200; MetaNetX MNXR103371.
- L-Lactate + NAD+ ⇌ H+ + NADH + Pyruvate in the cytosol. L-lactate dehydrogenase (EC 1.1.1.27), encoded by WP_003804027.1. Rhea 23444, 23445; KEGG R00703; MetaNetX MNXR101040.
- CoA + NAD+ + Pyruvate → Acetyl-CoA + CO2 + NADH in the cytosol. Pyruvate dehydrogenase (EC 1.2.1.51, 1.2.4.1, 1.8.1.4, 2.3.1.12), encoded by (WP_003799716.1 and WP_003799719.1) or (WP_003799716.1 and WP_336579724.1) or (WP_003799716.1 and WP_003799719.1 and WP_336579469.1). Rhea 28042, 28043; KEGG R00209; MetaNetX MNXR102425.
- ATP + H2O + Pyruvate → AMP + 2 H+ + Phosphoenolpyruvate + Phosphate in the cytosol. Phosphoenolpyruvate synthase (EC 2.7.9.2), encoded by WP_003799770.1. Rhea 11364, 11365; KEGG R00199; MetaNetX MNXR103140.
- D-Fructose 1,6-bisphosphate ⇌ Dihydroxyacetone phosphate + Glyceraldehyde 3-phosphate in the cytosol. Fructose-bisphosphate aldolase (EC 4.1.2.13), encoded by WP_003803631.1. Rhea 14729, 14730; KEGG R01068; MetaNetX MNXR99459.
- Dihydroxyacetone phosphate ⇌ Glyceraldehyde 3-phosphate in the cytosol. Triose-phosphate isomerase (EC 5.3.1.1), encoded by WP_003801064.1. Rhea 18585, 18586; KEGG R01015; MetaNetX MNXR104918.
- Glyceraldehyde 3-phosphate + NAD+ + Phosphate ⇌ 3-Phospho-D-glyceroyl phosphate + H+ + NADH in the cytosol. Glyceraldehyde-3-phosphate dehydrogenase (EC 1.2.1.12, 1.2.1.59), encoded by WP_003803641.1. Rhea 10300, 10301; KEGG R01061; MetaNetX MNXR100040.
- 3-Phospho-D-glycerate + ATP ⇌ 3-Phospho-D-glyceroyl phosphate + ADP in the cytosol. Phosphoglycerate kinase (EC 2.7.2.3), encoded by WP_003801064.1 or WP_051010456.1. Rhea 14801, 14802; KEGG R01512; MetaNetX MNXR102538.
- D-Fructose 1,6-bisphosphate + H2O → D-Fructose 6-phosphate + Phosphate in the cytosol. Fructose-bisphosphatase (EC 3.1.3.11), encoded by WP_003802856.1. Rhea 11064, 11065; MetaNetX MNXR99465.
- Beta D glucose 6 phosphate ⇌ D-Fructose 6-phosphate in the cytosol. Glucose 6 phosphate isomerase (EC 5.3.1.9), encoded by WP_240209483.1. KEGG R03321; MetaNetX MNXR99910.
- D-Glucose 6-phosphate ⇌ D-Fructose 6-phosphate in the cytosol. Glucose-6-phosphate isomerase (EC 5.3.1.9), encoded by WP_240209483.1. MetaNetX MNXR102535.
- Alpha-D-glucose 6 phosphate ⇌ D-Fructose 6-phosphate in the cytosol. Glucose-6-phosphateisomerase,glycosome, encoded by WP_240209483.1.
- ATP + D-Glucose 1-phosphate + H+ → ADPglucose + Diphosphate in the cytosol. Glucose-1-phosphate adenylyltransferase (EC 2.7.7.27), encoded by WP_003804800.1. Rhea 12120, 12121; KEGG R00948; MetaNetX MNXR100243.
- ATP + D-Glucose → ADP + D-Glucose 6-phosphate + H+ in the cytosol. Hexokinase (D-glucose:ATP) (EC 2.7.1.1, 2.7.1.2), encoded by WP_336579454.1. Rhea 17825, 17826; KEGG R00299; MetaNetX MNXR100612.
- D-Glucose 6-phosphate ⇌ Alpha-D-glucose 6 phosphate in the cytosol. G6PI2_2, no gene assigned.
- D-Glycerate 2-phosphate ⇌ 3-Phospho-D-glycerate in the cytosol. Phosphoglycerate mutase (EC 5.4.2.1, 5.4.2.11, 5.4.2.12), encoded by WP_003803376.1 or WP_219235183.1. Rhea 15901, 15902; KEGG R01518; MetaNetX MNXR102547.

Genes: WP_003800888.1, WP_003803631.1, WP_003802856.1, WP_240209483.1, WP_003803641.1, WP_003804800.1, WP_336579454.1, WP_003804027.1, WP_003799716.1, WP_003799719.1, WP_336579724.1, WP_336579469.1, WP_003801064.1, WP_051010456.1, WP_003803376.1, WP_219235183.1, WP_003799770.1, WP_003800959.1, WP_003803891.1